MapMan bin: RNA biosynthesis > RNA polymerase II-dependent transcription > transcription initiation > TATA box-binding protein (TBP) regulation > TBP-associated factor (MOT1)
Species: Cucumis sativus
Database: MapMan bin assignment (MapMan store resource 536)
Identifier: 15.3.3.6.2
Parent bin: RNA biosynthesis > RNA polymerase II-dependent transcription > transcription initiation > TATA box-binding protein (TBP) regulation

Genes assigned to this bin (3):
- csav3_3g021060
- csav3_3g021080
- csav3_4g017750
